Root elongation

Organism: Erythranthe guttata
Source: Plant Reactome R-MGU-9675508

Inferred computationally, by protein orthology, from the curated rice pathway; names of forms and residue numbers follow that pathway's proteins.

Parent pathway: Root structure development

Steps:

Reaction 1: Expression of ARF1
Outputs: Homologues of ARF1
Takes place in: nucleoplasm
Where:
  Homologues of ARF1 = any of Migut.B00723.1, Migut.B01886.1

Members (2): Migut.B00723.1, Migut.B01886.1